Protein homeostasis > ubiquitin-proteasome system > N-degron pathways > Pro/N-degron pathway > GID ubiquitination complex > component RanBPM/GID1
Punica granatum, MapMan bin assignment (PLAZA 5.0)

Identifier: 19.2.1.3.1.1
Parent bin: Protein homeostasis > ubiquitin-proteasome system > N-degron pathways > Pro/N-degron pathway > GID ubiquitination complex

Genes assigned to this bin (1):
- PGR042G0234
